Phospholipid biosynthesis in Methanolinea sp.

Genome GCA_016699325.1 (Euryarchaeota); 4 of 8 orthologous groups present.

- CdsA, CDP-diglyceride synthetase (COG0575; EC 2.7.7.41): IPI71_01895 (QQR71299.1, 182 aa)
  a 1,2-diacyl-sn-glycero-3-phosphate + CTP + H(+) = a CDP-1,2-diacyl-sn-glycerol + diphosphate
- Cls, Phosphatidylserine/phosphatidylglycerophosphate/cardiolipin synthase (COG1502; EC 2.7.8.8): IPI71_03660 (QQR71610.1, 556 aa), IPI71_09115 (QQR70788.1, 474 aa)
  a CDP-1,2-diacyl-sn-glycerol + L-serine = a 1,2-diacyl-sn-glycero-3-phospho-L-serine + CMP + H(+)
- PgsA, Phosphatidylglycerophosphate synthase (COG0558; EC 2.7.8.5): IPI71_02445 (QQR71391.1, 210 aa), IPI71_07460 (QQR70507.1, 202 aa)
  a CDP-1,2-diacyl-sn-glycerol + sn-glycerol 3-phosphate = a 1,2-diacyl-sn-glycero-3-phospho-(1'-sn-glycero-3'-phosphate) + CMP + H(+)
- PgpA, Phosphatidylglycerophosphatase A (COG1267; EC 3.1.3.27): IPI71_02965 (QQR71922.1, 143 aa)
  a 1,2-diacyl-sn-glycero-3-phospho-(1'-sn-glycero-3'-phosphate) + H2O = a 1,2-diacyl-sn-glycero-3-phospho-(1'-sn-glycerol) + phosphate
Not found in this genome: PlsB (COG2937), PlsC (COG0204), Psd (COG0688), PgpB (COG0671)
